Central Metabolism in Bacillus humi DSM 16318
Subsystem of EMBL GEMs Bacillus humi DSM 16318, a genome-scale metabolic model of Bacillus humi DSM 16318. It holds 6 reactions and 7 genes.
The model file names no subsystems; reactions are grouped by the subsystem or pathway that their identifiers have in BiGG, VMH, KEGG or MetaCyc, so a group may be only a fragment of its pathway.

1. Gamma-hydroxybutyrate dehydrogenase (NADPH), EC 1.1.1.-, 1.1.1.
   H+ + NADPH + Succinic semialdehyde <=> Gamma-hydroxybutyrate + NADP+  (cytosol)

2. 3-oxoacid CoA-transferase (Succinyl-CoA: 4-hydroxybutanoate)
   Gamma-hydroxybutyrate + Succinyl-CoA <=> Succinate + 4-Hydroxybutanoyl-CoA  (cytosol)

3. Isobutyryl-CoA mutase, EC 5.4.99.13
   Butanoyl-CoA <=> Isobutyryl-CoA  (cytosol)

4. Inositol 2-dehydrogenase, EC 1.1.1.18
   Myo-Inositol + NAD+ => H+ + NADH + 2-Inosose  (cytosol)
   Genes: WP_057996289.1 or WP_058000051.1

5. 3-oxoacid CoA-transferase (Succinyl-CoA: acetoacetate), EC 2.8.3.5
   Acetoacetate + Succinyl-CoA => Acetoacetyl-CoA + Succinate  (cytosol)
   Genes: WP_058000091.1 or (WP_057997278.1 and WP_057997279.1) or (WP_057997279.1 and WP_057998278.1)

6. Vinylacetyl-CoA Delta-isomerase, EC 5.3.3.3
   Vinylacetyl-CoA <=> Crotonoyl-CoA  (cytosol)
   Genes: WP_057999733.1